Organism: Leptonychotes weddellii. Proteins placed by automatic annotation (unreviewed entries).

Sub-pathway: AMP from adenine
Step 1 of 1: adenine phosphoribosyltransferase (EC 2.4.2.7). Genes: APRT (A0A2U3XRR1)
  AMP + diphosphate = 5-phospho-alpha-D-ribose 1-diphosphate + adenine [RHEA:16609]

Sub-pathway: AMP from adenosine
Step 1 of 1: adenosine kinase (EC 2.7.1.20). Genes: ADK (A0A2U3XPW0)
  adenosine + ATP = AMP + ADP + H(+) [RHEA:20824]

Pathway: AMP biosynthesis via salvage pathway (purine metabolism) in Leptonychotes weddellii.
